A KEGG organism pathway
Organism: Cenarchaeum symbiosum (Prokaryotes > Archaea > Nitrososphaerota > Cenarchaeum)
Genes are placed on KEGG's reference pathway by orthology. The organism may not use every step.

## Genes
CENSYa_0544: excinuclease ATPase subunit [K03701]
CENSYa_0545: excinuclease helicase subunit [K03702]
CENSYa_0543: excinuclease nuclease subunit [K03703]
CENSYa_0465: superfamily I helicase [K03657; EC 5.6.2.4]
CENSYa_1134: superfamily I helicase [K03657; EC 5.6.2.4]
CENSYa_0303: DNA-directed RNA polymerase, subunit K/omega [K03014]
CENSYa_0010: helicase-associated endonuclease for fork-structured DNA [K10848; EC 3.1.-.-]
CENSYa_1422: DNA polymerase sliding clamp subunit (PCNA) [K04802]
CENSYa_1021: ATP-dependent DNA ligase [K10747; EC 6.5.1.1, 6.5.1.6, 6.5.1.7]

Name of this pathway: Nucleotide excision repair - Cenarchaeum symbiosum
KEGG pathway csy03420
Class: Genetic Information Processing > Replication and repair

Nucleotide excision repair (NER) is a mechanism to recognize and repair bulky DNA damage caused by compounds, environmental carcinogens, and exposure to UV-light. In humans hereditary defects in the NER pathway are linked to at least three diseases: xeroderma pigmentosum (XP), Cockayne syndrome (CS), and trichothiodystrophy (TTD). The repair of damaged DNA involves at least 30 polypeptides within two different sub-pathways of NER known as transcription-coupled repair (TCR-NER) and global genome repair (GGR-NER). TCR refers to the expedited repair of lesions located in the actively transcribed strand of genes by RNA polymerase II (RNAP II). In GGR-NER the first step of damage recognition involves XPC-hHR23B complex together with XPE complex (in prokaryotes, uvrAB complex). The following steps of GGR-NER and TCR-NER are similar.
